Organism: Erwiniaceae bacterium PD-1, genome GCA_013285385.1 (Gammaproteobacteria); 12 of 14 orthologous groups of one pathway present.

- GlnS, Glutamyl-tRNA synthetase (COG0008; EC 6.1.1.17): PMPD1_0924 (QKJ85893.1, 308 aa), PMPD1_1426 (QKJ86383.1, 555 aa), PMPD1_3184 (QKJ88110.1, 471 aa)
- HemA, Glutamyl-tRNA reductase (COG0373; EC 1.2.1.70): PMPD1_2008 (QKJ86956.1, 418 aa)
- HemL, Glutamate-1-semialdehyde aminotransferase (COG0001; EC 5.4.3.8): PMPD1_0934 (QKJ85903.1, 426 aa)
- HemB, Delta-aminolevulinic acid dehydratase (porphobilinogen synthase) (COG0113; EC 4.2.1.24): PMPD1_0232 (QKJ85215.1, 325 aa)
- HemC, Porphobilinogen deaminase (COG0181; EC 2.5.1.61): PMPD1_4254 (QKJ89155.1, 313 aa)
- HemD, Uroporphyrinogen-III synthase (COG1587; EC 4.2.1.75): PMPD1_4255 (QKJ89156.1, 246 aa)
- HemE, Uroporphyrinogen-III decarboxylase (COG0407; EC 4.1.1.37): PMPD1_4059 (QKJ88966.1, 370 aa)
- HemF, Coproporphyrinogen III oxidase, oxygen-dependent (COG0408; EC 1.3.3.3): PMPD1_3210 (QKJ88135.1, 302 aa)
- HemN, Coproporphyrinogen III oxidase, SAM-dependent (COG0635; EC 1.3.98.3): PMPD1_3661 (QKJ88576.1, 378 aa), PMPD1_3695 (QKJ88609.1, 437 aa), PMPD1_4200 (QKJ89102.1, 457 aa)
- FldA, Protoporphyrinogen IX dehydrogenase (menaquionone) (COG0716; EC 1.3.5.3): PMPD1_1431 (QKJ86388.1, 176 aa), PMPD1_3548 (QKJ88465.1, 148 aa), PMPD1_3612 (QKJ88528.1, 172 aa), PMPD1_4302 (QKJ89201.1, 146 aa)
- HemH, Protoheme ferro-lyase (ferrochelatase) (COG0276; EC 4.99.1.1): PMPD1_1258 (QKJ86223.1, 319 aa)
- CysG2, Siroheme synthase (precorrin-2 oxidase/ferrochelatase domain) (COG1648; EC 1.3.1.76): PMPD1_0332 (QKJ85312.1, 454 aa), PMPD1_3515 (QKJ88432.1, 471 aa)
Not found in this genome: HemY (COG1232), HemJ (COG1981)

Pathway or system: Heme biosynthesis.
